GDP-alpha-D-mannose biosynthesis in Stenotrophomonas maltophilia K279a

Class: Nucleotide-sugar biosynthesis. Proteins placed by automatic annotation (unreviewed entries).

Sub-pathway: GDP-alpha-D-mannose from alpha-D-mannose 1-phosphate (GTP route)
Step 1 of 1: mannose-1-phosphate guanylyltransferase (EC 2.7.7.13). Genes: xanB (Smlt0652, B2FMQ2)
  alpha-D-mannose 1-phosphate + GTP + H(+) = GDP-alpha-D-mannose + diphosphate [RHEA:15229]
